Coenzyme M-coenzyme B heterodisulfide reduction in Methanosphaera cuniculi

Class: Cofactor metabolism. Proteins placed by automatic annotation (unreviewed entries).

Other members. Genes: ASJ82_04520 (A0A2A2HB98), ASJ82_04515 (A0A2A2HBG1), ASJ82_00375 (A0A2A2HD62), ASJ82_03065 (A0A2A2HFH7)
